Starch and sucrose metabolism - Flagellimonas marinaquae
KEGG pathway maqi00500
Organism: Flagellimonas marinaquae (Prokaryotes > Bacteria > Bacteroidota > Flagellimonas)
Derived from the reference map by orthology, which does not show that the pathway is active here.
Class: Metabolism > Carbohydrate metabolism

Glycogen degradation, glycogen => glucose-6P (module M00855, partly present):
1. Starch => D-Glucose 1-phosphate. Starch + Orthophosphate <=> Amylose + D-Glucose 1-phosphate (R02111, EC 2.4.1.1). Catalysed by glycogen phosphorylase: glgP (LDL77_01685).
2. D-Glucose 1-phosphate <=> D-Glucose 6-phosphate (R08639, EC 5.4.2.2). Catalysed by phosphoglucomutase: LDL77_00530.

Further reactions:
  ADP-glucose => Amylose. ADP-glucose + Amylose <=> ADP + Amylose (R02421, EC 2.4.1.21). Catalysed by starch synthase: LDL77_04970, LDL77_07365.
  Amylose <=> Starch (R02110, EC 2.4.1.18). Catalysed by 1,4-alpha-glucan branching enzyme: glgB (LDL77_14480).
  D-Glucose => D-Glucose 6-phosphate. ATP + D-Glucose <=> ADP + D-Glucose 6-phosphate (R00299, EC 2.7.1.2). Catalysed by glucokinase: LDL77_01460, LDL77_11475, LDL77_16340.
  D-Glucose + ADP-glucose => alpha,alpha-Trehalose. ADP-glucose + D-Glucose <=> alpha,alpha-Trehalose + ADP (R08946, EC 2.4.1.245). Catalysed by trehalose synthase: LDL77_04175.
  D-Glucose + UDP-glucose => alpha,alpha-Trehalose. UDP-glucose + D-Glucose <=> alpha,alpha-Trehalose + UDP (R11306, EC 2.4.1.245). Catalysed by trehalose synthase: LDL77_04175.
  beta-D-Glucose 1-phosphate <=> D-Glucose 6-phosphate (R11310, EC 5.4.2.6). Catalysed by beta-phosphoglucomutase: pgmB (LDL77_14260).
  D-Glucose 6-phosphate <=> D-Fructose 6-phosphate (R00771, EC 5.3.1.9). Catalysed by glucose-6-phosphate isomerase: pgi (LDL77_07525).
  UDP-glucose + D-Glucose 6-phosphate => alpha,alpha'-Trehalose 6-phosphate. UDP-glucose + alpha-D-Glucose 6-phosphate <=> UDP + alpha,alpha'-Trehalose 6-phosphate (R02737, EC 2.4.1.15). Catalysed by trehalose 6-phosphate synthase/phosphatase: LDL77_00635.
  alpha,alpha'-Trehalose 6-phosphate => alpha,alpha-Trehalose. alpha,alpha'-Trehalose 6-phosphate + H2O <=> alpha,alpha-Trehalose + Orthophosphate (R02778, EC 3.1.3.12). Catalysed by trehalose 6-phosphate synthase/phosphatase: LDL77_00635.
  Cellobiose => D-Glucose. Cellobiose + H2O <=> 2 D-Glucose (R00306, EC 3.2.1.21). Catalysed by beta-glucosidase: bglX (LDL77_00975), LDL77_16815.
  Cellodextrin => Cellobiose + D-Glucose. Cellodextrin + (n-2) H2O <=> (n-2) D-Glucose + Cellobiose (R02887, EC 3.2.1.21). Catalysed by beta-glucosidase: bglX, LDL77_16815.
  Starch <=> Dextrin + Maltose (R02112, EC 3.2.1.1). Catalysed by alpha-amylase: LDL77_00200.
  Maltose => D-Glucose. Maltose + H2O <=> 2 D-Glucose (R00028, EC 3.2.1.20). Catalysed by alpha-glucosidase: LDL77_14485.
  Maltose => D-Glucose + beta-D-Glucose 1-phosphate. Maltose + Orthophosphate <=> D-Glucose + beta-D-Glucose 1-phosphate (R01555, EC 2.4.1.8). Catalysed by maltose phosphorylase: LDL77_03845.
  Maltodextrin => Maltose. Maltodextrin + H2O <=> Maltose (R11262, EC 3.2.1.1). Catalysed by alpha-amylase: LDL77_00200.
  Sucrose => D-Glucose + D-Fructose. Sucrose + H2O <=> D-Fructose + D-Glucose (R00801, EC 3.2.1.20). Catalysed by alpha-glucosidase: LDL77_14485.
  D-Fructose => D-Fructose 6-phosphate. ATP + D-Fructose <=> ADP + D-Fructose 6-phosphate (R00760, EC 2.7.1.4). Catalysed by fructokinase: LDL77_07760.
  Sucrose => D-Fructose + Amylose. Sucrose + Amylose <=> D-Fructose + Amylose (R01823, EC 2.4.1.4). Catalysed by amylosucrase: LDL77_07765.
  beta-D-Glucoside => D-Glucose. beta-D-Glucoside + H2O <=> D-Glucose + ROH (R03527, EC 3.2.1.21). Catalysed by beta-glucosidase: bglX, LDL77_16815.
